Thiamine diphosphate biosynthesis in Oceanobacillus bengalensis

Class: Cofactor biosynthesis. Proteins placed by automatic annotation (unreviewed entries).

Sub-pathway: 4-methyl-5-(2-phosphoethyl)-thiazole from 5-(2-hydroxyethyl)-4-methylthiazole
Step 1 of 1: hydroxyethylthiazole kinase (EC 2.7.1.50). Genes: thiM (D8M05_10410, A0A494YZ10)
  5-(2-hydroxyethyl)-4-methylthiazole + ATP = 4-methyl-5-(2-phosphooxyethyl)-thiazole + ADP + H(+) [RHEA:24212]

Sub-pathway: thiamine phosphate from 4-amino-2-methyl-5-diphosphomethylpyrimidine and 4-methyl-5-(2-phosphoethyl)-thiazole
Step 1 of 1: thiamine phosphate synthase (EC 2.5.1.3). Genes: thiE (D8M05_10405, A0A494YYW5)
  2-[(2R,5Z)-2-carboxy-4-methylthiazol-5(2H)-ylidene]ethyl phosphate + 4-amino-2-methyl-5-(diphosphooxymethyl)pyrimidine + 2 H(+) = thiamine phosphate + CO2 + diphosphate [RHEA:47844]
  2-(2-carboxy-4-methylthiazol-5-yl)ethyl phosphate + 4-amino-2-methyl-5-(diphosphooxymethyl)pyrimidine + 2 H(+) = thiamine phosphate + CO2 + diphosphate [RHEA:47848]
  4-methyl-5-(2-phosphooxyethyl)-thiazole + 4-amino-2-methyl-5-(diphosphooxymethyl)pyrimidine + H(+) = thiamine phosphate + diphosphate [RHEA:22328]

Sub-pathway: thiamine diphosphate from thiamine phosphate
Step 1 of 1: thiamine-phosphate kinase (EC 2.7.4.16). Genes: thiL (D8M05_16145, A0A494YTD5)
  thiamine phosphate + ATP = thiamine diphosphate + ADP [RHEA:15913]

Not placed at a step:
Member: tRNA uracil 4-sulfurtransferase (EC 2.8.1.4). Genes: thiI (D8M05_12375, A0A494YWZ3)
  [ThiI sulfur-carrier protein]-S-sulfanyl-L-cysteine + a uridine in tRNA + 2 reduced [2Fe-2S]-[ferredoxin] + ATP + H(+) = [ThiI sulfur-carrier protein]-L-cysteine + a 4-thiouridine in tRNA + 2 oxidized [2Fe-2S]-[ferredoxin] + AMP + diphosphate [RHEA:24176]
  [ThiS sulfur-carrier protein]-C-terminal Gly-Gly-AMP + S-sulfanyl-L-cysteinyl-[cysteine desulfurase] + AH2 = [ThiS sulfur-carrier protein]-C-terminal-Gly-aminoethanethioate + L-cysteinyl-[cysteine desulfurase] + A + AMP + 2 H(+) [RHEA:43340]
Member: aminopyrimidine aminohydrolase (EC 3.5.99.2). Genes: tenA (D8M05_10420, A0A494YYY0)
  4-amino-5-aminomethyl-2-methylpyrimidine + H2O = 4-amino-5-hydroxymethyl-2-methylpyrimidine + NH4(+) [RHEA:31799]
  thiamine + H2O = 5-(2-hydroxyethyl)-4-methylthiazole + 4-amino-5-hydroxymethyl-2-methylpyrimidine + H(+) [RHEA:17509]
